Selenocysteinyl-tRNA(Sec) biosynthesis in Halapricum salinum

Class: Aminoacyl-tRNA biosynthesis. Proteins placed by automatic annotation (unreviewed entries).

Sub-pathway: L-seryl-tRNA(Sec) from L-serine and tRNA(Sec)
Step 1 of 1: serine--tRNA ligase (EC 6.1.1.11). Genes: serS (DV733_06930, A0A4D6HA95)
  tRNA(Ser) + L-serine + ATP = L-seryl-tRNA(Ser) + AMP + diphosphate + H(+) [RHEA:12292]
  tRNA(Sec) + L-serine + ATP = L-seryl-tRNA(Sec) + AMP + diphosphate + H(+) [RHEA:42580]
